MapMan bin: Phytohormone action > ethylene > perception and signal transduction > signal transducer (EIN2)
Species: Physcomitrium patens
Database: MapMan bin assignment (PLAZA 5.0)
Identifier: 11.5.2.6
Parent bin: Phytohormone action > ethylene > perception and signal transduction

Genes assigned to this bin (2):
- LOC112293940 (ethylene-insensitive protein 2)
- LOC112278213 (ethylene-insensitive protein 2)
